# Lipid metabolism > lipid degradation > sphingolipid degradation > sphingosine kinase

Organism: Musa acuminata
Source: MapMan bin assignment (PLAZA 5.0)

Genes assigned to this bin (2):
- Ma01_g04060
- Ma04_g30270

Identifier: 5.7.5.3
Parent bin: Lipid metabolism > lipid degradation > sphingolipid degradation
